PlantSEED subsystem: F0F1-type ATP synthase (mitochondrial)

Organism: Citrus sinensis. PlantSEED functional roles with their genes and reactions; genes were assigned by protein similarity to curated Arabidopsis enzymes.

ATP synthase beta chain (EC 3.6.3.14)
  genes: orange1.1g008610m
  ADP [inside] + Phosphate [inside] + 4 H+ [outside] <=> H2O [inside] + ATP [inside] + 3 H+ [inside]
ATP synthase delta' chain (EC 3.6.3.14)
  genes: orange1.1g041201m, orange1.1g029006m
  ADP [inside] + Phosphate [inside] + 4 H+ [outside] <=> H2O [inside] + ATP [inside] + 3 H+ [inside]
ATP synthase epsilon chain (EC 3.6.3.14)
  genes: orange1.1g035233m
  ADP [inside] + Phosphate [inside] + 4 H+ [outside] <=> H2O [inside] + ATP [inside] + 3 H+ [inside]
ATP synthase gamma chain (EC 3.6.3.14)
  genes: orange1.1g040116m
  ADP [inside] + Phosphate [inside] + 4 H+ [outside] <=> H2O [inside] + ATP [inside] + 3 H+ [inside]

Class: Energy; Nucleic acids